Organism: Brachypodium distachyon
Source: MapMan bin assignment (PLAZA 5.0)

Genes assigned to this bin (1):
- LOC100822932 (beta-ureidopropionase)

MapMan bin: Nucleotide metabolism > pyrimidines > catabolism > beta-ureidopropionase (PYD3)
Identifier: 6.2.4.5
Parent bin: Nucleotide metabolism > pyrimidines > catabolism
